glysoja_035926 targets
Glycine soja, PlantRegMap

Method: promoter motif matches that lie in conserved elements or pass the FunTFBS conservation filter

Targets with a functional binding site (FunTFBS) (45):
glysoja_023826 glysoja_030321 glysoja_039015 glysoja_041135 glysoja_011621 glysoja_016422 glysoja_008324 glysoja_039173 glysoja_001666 glysoja_023812 glysoja_048978 glysoja_042958 glysoja_016755 glysoja_037398 glysoja_046429 glysoja_002047 glysoja_048162 glysoja_034645 glysoja_042763 glysoja_014360 glysoja_016989 glysoja_010546 glysoja_011320 glysoja_018400 glysoja_045861
glysoja_032320 glysoja_027367 glysoja_024407 glysoja_030045 glysoja_026966 glysoja_030691 glysoja_019226 glysoja_029856 glysoja_013082 glysoja_005470 glysoja_047852 glysoja_015975 glysoja_044054 glysoja_015901 glysoja_021169 glysoja_037724 glysoja_000730 glysoja_044302 glysoja_035522 glysoja_029747

Targets with a motif in a conserved element (328):
glysoja_000185, glysoja_000329, glysoja_000499, glysoja_000516, glysoja_000748, glysoja_000896, glysoja_000931, glysoja_001167, glysoja_001259, glysoja_001350, glysoja_001545, glysoja_001598, glysoja_001728, glysoja_001836, glysoja_001849, glysoja_001888, glysoja_002117, glysoja_002288, glysoja_002305, glysoja_002575, glysoja_002648, glysoja_002716, glysoja_002749, glysoja_002809, glysoja_002827,
glysoja_002936, glysoja_003378, glysoja_003397, glysoja_003423, glysoja_003440, glysoja_003503, glysoja_003655, glysoja_003680, glysoja_003905, glysoja_004044, glysoja_004060, glysoja_004167, glysoja_004212, glysoja_004405, glysoja_004660, glysoja_004686, glysoja_005039, glysoja_005277, glysoja_005358, glysoja_005412, glysoja_005546, glysoja_005689, glysoja_005959, glysoja_006053, glysoja_006302,
glysoja_006383, glysoja_006616, glysoja_006757, glysoja_006784, glysoja_007077, glysoja_007129, glysoja_007263, glysoja_007425, glysoja_007442, glysoja_007443, glysoja_007785, glysoja_008304, glysoja_008320, glysoja_008435, glysoja_008493, glysoja_008895, glysoja_009106, glysoja_009378, glysoja_009563, glysoja_009951, glysoja_010131, glysoja_010137, glysoja_010300, glysoja_010386, glysoja_010508,
glysoja_010509, glysoja_010647, glysoja_010687, glysoja_010728, glysoja_010877, glysoja_011016, glysoja_011277, glysoja_011516, glysoja_011584, glysoja_011596, glysoja_011613, glysoja_011890, glysoja_011936, glysoja_011971, glysoja_011992, glysoja_012138, glysoja_012312, glysoja_012447, glysoja_012537, glysoja_012548, glysoja_012744, glysoja_012870, glysoja_012891, glysoja_013151, glysoja_013322,
glysoja_013409, glysoja_013506, glysoja_013563, glysoja_013695, glysoja_013808, glysoja_013831, glysoja_013922, glysoja_014336, glysoja_014428, glysoja_014453, glysoja_014791, glysoja_014876, glysoja_015300, glysoja_015521, glysoja_015675, glysoja_015839, glysoja_015924, glysoja_015961, glysoja_016020, glysoja_016237, glysoja_016655, glysoja_016852, glysoja_017226, glysoja_017366, glysoja_017533,
glysoja_017631, glysoja_017788, glysoja_017873, glysoja_017875, glysoja_017893, glysoja_018114, glysoja_018342, glysoja_018376, glysoja_018397, glysoja_018639, glysoja_018748, glysoja_018753, glysoja_018773, glysoja_018904, glysoja_019287, glysoja_019303, glysoja_019309, glysoja_019364, glysoja_019615, glysoja_019826, glysoja_020155, glysoja_020289, glysoja_020311, glysoja_020543, glysoja_020601,
glysoja_020633, glysoja_020951, glysoja_021297, glysoja_021337, glysoja_021377, glysoja_021473, glysoja_021475, glysoja_021521, glysoja_021543, glysoja_021880, glysoja_022203, glysoja_022432, glysoja_022443, glysoja_022543, glysoja_022726, glysoja_022845, glysoja_022860, glysoja_022902, glysoja_023143, glysoja_023175, glysoja_023333, glysoja_023361, glysoja_023473, glysoja_023479, glysoja_023567,
glysoja_023704, glysoja_024127, glysoja_024222, glysoja_024551, glysoja_024746, glysoja_024992, glysoja_025044, glysoja_025153, glysoja_025263, glysoja_025395, glysoja_025472, glysoja_025476, glysoja_025625, glysoja_025850, glysoja_025905, glysoja_026151, glysoja_026231, glysoja_026238, glysoja_026335, glysoja_026457, glysoja_026570, glysoja_026762, glysoja_026881, glysoja_027075, glysoja_027117,
glysoja_027158, glysoja_027193, glysoja_027277, glysoja_027469, glysoja_028007, glysoja_028076, glysoja_028182, glysoja_028236, glysoja_028261, glysoja_028321, glysoja_028538, glysoja_028555, glysoja_028799, glysoja_028867, glysoja_029314, glysoja_029488, glysoja_029608, glysoja_029743, glysoja_030063, glysoja_030186, glysoja_030252, glysoja_030521, glysoja_030744, glysoja_030809, glysoja_031079,
glysoja_031226, glysoja_031549, glysoja_031704, glysoja_032001, glysoja_032023, glysoja_032087, glysoja_032860, glysoja_032968, glysoja_033042, glysoja_033327, glysoja_033342, glysoja_033505, glysoja_033555, glysoja_033630, glysoja_033798, glysoja_034215, glysoja_034238, glysoja_034240, glysoja_034528, glysoja_034546, glysoja_035436, glysoja_035491, glysoja_035821, glysoja_035847, glysoja_035954,
glysoja_036006, glysoja_036031, glysoja_036135, glysoja_036345, glysoja_036444, glysoja_036579, glysoja_036991, glysoja_037586, glysoja_037587, glysoja_037676, glysoja_037832, glysoja_038111, glysoja_038256, glysoja_038309, glysoja_038358, glysoja_038457, glysoja_038490, glysoja_038498, glysoja_038840, glysoja_038865, glysoja_039083, glysoja_039112, glysoja_039149, glysoja_039196, glysoja_039304,
glysoja_039368, glysoja_039656, glysoja_039657, glysoja_039709, glysoja_039761, glysoja_040067, glysoja_040241, glysoja_040429, glysoja_040883, glysoja_041002, glysoja_041086, glysoja_041540, glysoja_041678, glysoja_041735, glysoja_041824, glysoja_042183, glysoja_042262, glysoja_042272, glysoja_042292, glysoja_042317, glysoja_042535, glysoja_042679, glysoja_042708, glysoja_042767, glysoja_043593,
glysoja_043819, glysoja_044202, glysoja_045062, glysoja_045098, glysoja_045284, glysoja_045422, glysoja_045423, glysoja_045520, glysoja_046011, glysoja_046086, glysoja_046119, glysoja_046251, glysoja_046529, glysoja_046878, glysoja_046888, glysoja_047006, glysoja_047074, glysoja_047114, glysoja_047533, glysoja_047556, glysoja_047783, glysoja_048816, glysoja_048828, glysoja_049431, glysoja_049781,
glysoja_049943, glysoja_050120, glysoja_050197
